Fatty acids biosynthesis in Alicyclobacillus acidocaldarius sub acidocaldarius Tc-4-1

Genome GCF_000219875.1 (Bacilli); 14 of 15 orthologous groups present.

- AccA, Acetyl-CoA carboxylase alpha subunit (COG0825; EC 6.4.1.2): TC41_RS12145 (WP_014465364.1, 319 aa)
  hydrogencarbonate + acetyl-CoA + ATP = malonyl-CoA + ADP + phosphate + H(+)
- AccB, Biotin carboxyl carrier protein (COG0511): TC41_RS03425 (WP_041694975.1, 1201 aa), TC41_RS07805 (WP_081462256.1, 154 aa)
- AccD, Acetyl-CoA carboxylase beta subunit (COG0777; EC 6.4.1.2): TC41_RS12150 (WP_014465365.1, 299 aa)
  hydrogencarbonate + acetyl-CoA + ATP = malonyl-CoA + ADP + phosphate + H(+)
- FabD, Malonyl CoA-acyl carrier protein transacylase (COG0331; EC 2.3.1.39): TC41_RS05870 (WP_014464092.1, 319 aa)
  holo-[ACP] + malonyl-CoA = malonyl-[ACP] + CoA
- FabH, 3-oxoacyl-[acyl-carrier-protein] synthase III (COG0332; EC 2.3.1.41;EC 2.3.1.180): TC41_RS00125 (WP_041694816.1, 324 aa)
  a fatty acyl-[ACP] + malonyl-[ACP] + H(+) = a 3-oxoacyl-[ACP] + holo-[ACP] + CO2; malonyl-[ACP] + acetyl-CoA + H(+) = 3-oxobutanoyl-[ACP] + CO2 + CoA
- FabG, 3-oxoacyl-[acyl-carrier-protein] reductase (COG1028; EC 1.1.1.100): TC41_RS00340 (WP_041694825.1, 255 aa), TC41_RS00840 (WP_014463078.1, 280 aa), TC41_RS00890 (WP_014463091.1, 253 aa), TC41_RS00895 (WP_041694845.1, 257 aa), TC41_RS01265 (WP_014463167.1, 260 aa), TC41_RS01400 (WP_041695619.1, 261 aa), TC41_RS02100 (WP_014463325.1, 298 aa), TC41_RS02970 (WP_041695660.1, 255 aa), TC41_RS03120 (WP_041694963.1, 680 aa), TC41_RS05150 (WP_014463958.1, 250 aa), TC41_RS05480 (WP_014464018.1, 249 aa), TC41_RS05875 (WP_041695103.1, 246 aa), TC41_RS06455 (WP_014464208.1, 252 aa), TC41_RS10045 (WP_014464937.1, 258 aa), TC41_RS12375 (WP_014465410.1, 259 aa), TC41_RS12425 (WP_041695438.1, 255 aa), TC41_RS12435 (WP_014465423.1, 258 aa), TC41_RS15815 (WP_237699875.1, 255 aa)
  a (3R)-hydroxyacyl-[ACP] + NADP(+) = a 3-oxoacyl-[ACP] + NADPH + H(+)
- FabA, 3-hydroxymyristoyl/3-hydroxydecanoyl-[acyl carrier protein] dehydratase (COG0764; EC 4.2.1.59): TC41_RS14265 (WP_014465768.1, 148 aa)
  a (3R)-hydroxyacyl-[ACP] = a (2E)-enoyl-[ACP] + H2O
- FabI, Enoyl-[acyl-carrier-protein] reductase (COG0623; EC 1.3.1.9): TC41_RS04570 (WP_014463843.1, 260 aa)
  a 2,3-saturated acyl-[ACP] + NAD(+) = a (2E)-enoyl-[ACP] + NADH + H(+)
- FabB, 3-oxoacyl-[acyl-carrier-protein] synthase (COG0304; EC 2.3.1.41): TC41_RS05885 (WP_014464094.1, 413 aa), TC41_RS12440 (WP_014465424.1, 419 aa)
  a fatty acyl-[ACP] + malonyl-[ACP] + H(+) = a 3-oxoacyl-[ACP] + holo-[ACP] + CO2
- PaaJ, Acetyl-CoA acetyltransferase (COG0183; EC 2.3.1.9): TC41_RS00845 (WP_193352810.1, 388 aa), TC41_RS03740 (WP_014463672.1, 398 aa), TC41_RS06450 (WP_014464207.1, 392 aa), TC41_RS06865 (WP_014464293.1, 394 aa), TC41_RS10005 (WP_014464929.1, 395 aa)
  2 acetyl-CoA = acetoacetyl-CoA + CoA
- FadB, 3-hydroxyacyl-CoA dehydrogenase (COG1250; EC 1.1.1.35): TC41_RS05400 (WP_041695086.1, 296 aa), TC41_RS06860 (WP_014464292.1, 797 aa), TC41_RS10040 (WP_041695312.1, 305 aa)
  a (3S)-3-hydroxyacyl-CoA + NAD(+) = a 3-oxoacyl-CoA + NADH + H(+)
- CaiD, Enoyl-CoA hydratase/carnithine racemase (COG1024; EC 4.2.1.17;EC 4.2.1.149): TC41_RS00835 (WP_014463077.1, 268 aa), TC41_RS03735 (WP_014463671.1, 257 aa), TC41_RS03800 (WP_014463684.1, 255 aa), TC41_RS06440 (WP_237700048.1, 352 aa), TC41_RS06860 (WP_014464292.1, 797 aa), TC41_RS08455 (WP_014464611.1, 258 aa), TC41_RS09970 (WP_014464922.1, 260 aa), TC41_RS14475 (WP_041695528.1, 258 aa)
  (1) a 4-saturated-(3S)-3-hydroxyacyl-CoA = a (3E)-enoyl-CoA + H2O. (2) a (3S)-3-hydroxyacyl-CoA = a (2E)-enoyl-CoA + H2O; (R)-carnitinyl-CoA = crotonobetainyl-CoA + H2O
- CaiA, Acyl-CoA dehydrogenase (COG1960; EC 1.3.99.-): TC41_RS00825 (WP_014463075.1, 373 aa), TC41_RS00830 (WP_014463076.1, 404 aa), TC41_RS00885 (WP_041694844.1, 388 aa), TC41_RS00900 (WP_041694846.1, 405 aa), TC41_RS04445 (WP_014463818.1, 398 aa), TC41_RS05140 (WP_014463956.1, 383 aa), TC41_RS06425 (WP_014464202.1, 581 aa), TC41_RS06870 (WP_014464294.1, 593 aa), TC41_RS08940 (WP_014464712.1, 397 aa), TC41_RS09995 (WP_014464927.1, 377 aa), TC41_RS12360 (WP_014465407.1, 408 aa), TC41_RS12390 (WP_041695436.1, 386 aa), TC41_RS14515 (WP_014465818.1, 585 aa), TC41_RS14775 (WP_014465874.1, 530 aa)
- AcpP, Acyl carrier protein (COG0236): TC41_RS05880 (WP_008340535.1, 79 aa), TC41_RS12370 (WP_014465409.1, 84 aa)
Not found in this genome: AccC (COG0439)
